Galactose metabolism in Streptococcus lutetiensis ERR2230054
Subsystem of AGORA2 Streptococcus lutetiensis ERR2230054, a genome-scale metabolic model of Streptococcus lutetiensis ERR2230054, version 2.01. It holds 10 reactions and 11 genes.

- H2O + Lactose 6-phosphate <=> 6-Phospho-D-galactose + D-glucose in the cytosol. 6-phospho-beta-galactosidase (EC 3.2.1.85), no gene assigned.
- H2O + Lactose 6-phosphate <=> 6-Phospho-D-galactose + beta D-glucose in the cytosol. 6-phospho-beta-galactosidase (EC 3.2.1.85), encoded by ERR2230054.contigs.RAST.CDS.2621.
- 6-Phospho-D-galactose <=> D-Tagatose 6-phosphate in the cytosol. galactose-6-phosphate isomerase (EC 5.3.1.26), encoded by ERR2230054.contigs.RAST.CDS.2615 or ERR2230054.contigs.RAST.CDS.2616.
- H2O + Lactose => D-Galactose + D-glucose in the cytosol. b-galactosidase (EC 3.2.1.23), encoded by ERR2230054.contigs.RAST.CDS.1310.
- ATP + D-Galactose => ADP + D-galactopyranose 1-phosphate + H+ in the cytosol. Galactokinase (EC 2.7.1.6), encoded by ERR2230054.contigs.RAST.CDS.2633.
- D-galactopyranose 1-phosphate + H+ + UTP <=> Diphosphate + UDP-D-galactose(2-) in the cytosol. Galactose-1-Phosphate Uridylyltransferase (EC 2.7.7.10, 2.7.7.64), encoded by ERR2230054.contigs.RAST.CDS.2634 or ERR2230054.contigs.RAST.CDS.124.
- UDPglucose <=> UDP-D-galactose(2-) in the cytosol. UDPglucose 4-Epimerase (EC 5.1.3.2), encoded by ERR2230054.contigs.RAST.CDS.2635 or ERR2230054.contigs.RAST.CDS.2180.
- D-galactopyranose 1-phosphate + UDPglucose <=> D-Glucose 1-phosphate + UDP-D-galactose(2-) in the cytosol. UDPglucose-Hexose-1-Phosphate Uridylyltransferase (EC 2.7.7.12), no gene assigned.
- D-Glucose 1-phosphate + H+ + UTP <=> Diphosphate + UDPglucose in the cytosol. UTP-Glucose-1-Phosphate Uridylyltransferase (EC 2.7.7.9), encoded by ERR2230054.contigs.RAST.CDS.256.
- D-Tagatose 1,6-biphosphate <=> Dihydroxyacetone phosphate + Glyceraldehyde 3-phosphate in the cytosol. Tagatose-bisphosphate aldolase (EC 4.1.2.40), encoded by ERR2230054.contigs.RAST.CDS.2618.

Genes: ERR2230054.contigs.RAST.CDS.2621, ERR2230054.contigs.RAST.CDS.2615, ERR2230054.contigs.RAST.CDS.2616, ERR2230054.contigs.RAST.CDS.2633, ERR2230054.contigs.RAST.CDS.2634, ERR2230054.contigs.RAST.CDS.124, ERR2230054.contigs.RAST.CDS.256, ERR2230054.contigs.RAST.CDS.1310, ERR2230054.contigs.RAST.CDS.2618, ERR2230054.contigs.RAST.CDS.2635, ERR2230054.contigs.RAST.CDS.2180